Complex: Predicted complex CD300C-DTD1-TNNC2
Organism: Homo sapiens
Complex Portal accession: CPX-14834

Components:
- TNNC2 (Troponin C, skeletal muscle, UniProt P02585)
- CD300C (CMRF35-like molecule 6, UniProt Q08708)
- DTD1 (D-aminoacyl-tRNA deacylase 1, UniProt Q8TEA8)

hu.MAP: huMAP3_01809.1
Evidence: machine learning method evidence used in automatic assertion (ECO:0008004)